Fatty acid biosynthesis in Ruegeria pomeroyi DSS-3

Class: Lipid metabolism. Proteins placed by automatic annotation (unreviewed entries).

Member: enoyl-[acyl-carrier-protein] reductase (NADH) (EC 1.3.1.9). Genes: fabI-3 (SPOA0439, Q5LKE2), fabI-2 (SPO2142, Q5LRI6), fabI-1 (SPO0113, Q5LWR9)
  a 2,3-saturated acyl-[ACP] + NAD(+) = a (2E)-enoyl-[ACP] + NADH + H(+) [RHEA:10240]
Member: 3-hydroxyacyl-[acyl-carrier-protein] dehydratase (EC 4.2.1.59). Genes: fabA (SPOA0444, Q5LKD7)
  a (3R)-hydroxyacyl-[ACP] = a (2E)-enoyl-[ACP] + H2O [RHEA:13097]
Member: 3-oxoacyl-[acyl-carrier-protein] reductase (EC 1.1.1.100). Genes: fabG (SPO2275, Q5LR56)
  a (3R)-hydroxyacyl-[ACP] + NADP(+) = a 3-oxoacyl-[ACP] + NADPH + H(+) [RHEA:17397]
Member: beta-ketoacyl-[acyl-carrier-protein] synthase I (EC 2.3.1.41); beta-ketoacyl-[acyl-carrier-protein] synthase II (EC 2.3.1.179). Genes: fabF (SPO2271, Q5LR60)
  a fatty acyl-[ACP] + malonyl-[ACP] + H(+) = a 3-oxoacyl-[ACP] + holo-[ACP] + CO2 [RHEA:22836]
  (9Z)-hexadecenoyl-[ACP] + malonyl-[ACP] + H(+) = 3-oxo-(11Z)-octadecenoyl-[ACP] + holo-[ACP] + CO2 [RHEA:55040]
Other members. Genes: accB (SPO1011, Q5LUP2)
